Organism: Lactuca sativa
Source: MapMan bin assignment (PLAZA 5.0)

Genes assigned to this bin (6):
Lsat_1_v5_gn_3_71601, Lsat_1_v5_gn_5_149621, Lsat_1_v5_gn_5_31560, Lsat_1_v5_gn_6_22140, Lsat_1_v5_gn_7_56360, Lsat_1_v5_gn_8_94481

MapMan bin: Solute transport > channels > AMT family > ammonium transporter (AMT2/3)
Identifier: 24.3.4.2
Parent bin: Solute transport > channels > AMT family
